L-threonine biosynthesis in Microbacterium bovistercoris

Class: Amino-acid biosynthesis. Proteins placed by automatic annotation (unreviewed entries).

Sub-pathway: L-threonine from L-aspartate
Step 1 of 5: aspartate kinase (EC 2.7.2.4). Genes: DY023_08160 (A0A371NVI2)
  L-aspartate + ATP = 4-phospho-L-aspartate + ADP [RHEA:23776]
Step 2 of 5: aspartate-semialdehyde dehydrogenase (EC 1.2.1.11). Genes: asd (DY023_08165, A0A371NU95)
  L-aspartate 4-semialdehyde + phosphate + NADP(+) = 4-phospho-L-aspartate + NADPH + H(+) [RHEA:24284]
Step 3 of 5: homoserine dehydrogenase (EC 1.1.1.3). Genes: DY023_05755 (A0A371NVG6)
  L-homoserine + NAD(+) = L-aspartate 4-semialdehyde + NADH + H(+) [RHEA:15757]
  L-homoserine + NADP(+) = L-aspartate 4-semialdehyde + NADPH + H(+) [RHEA:15761]
Step 4 of 5: homoserine kinase (EC 2.7.1.39). Genes: thrB (DY023_05760, A0A371NVQ4)
  L-homoserine + ATP = O-phospho-L-homoserine + ADP + H(+) [RHEA:13985]
